Organism: Vulgatibacter incomptus DSM 27710, genome GCF_001263175.1 (Myxococcota); 5 of 5 orthologous groups of one pathway present.

- GcvP1, Glycine cleavage system protein P (pyridoxal-binding), N-terminal domain (COG0403; EC 1.4.4.2): AKJ08_RS00960 (WP_050724344.1, 439 aa)
  N(6)-[(R)-lipoyl]-L-lysyl-[glycine-cleavage complex H protein] + glycine + H(+) = N(6)-[(R)-S(8)-aminomethyldihydrolipoyl]-L-lysyl-[glycine-cleavage complex H protein] + CO2
- GcvP2, Glycine cleavage system protein P (pyridoxal-binding), C-terminal domain (COG1003; EC 1.4.4.2): AKJ08_RS00955 (WP_240475479.1, 447 aa)
  N(6)-[(R)-lipoyl]-L-lysyl-[glycine-cleavage complex H protein] + glycine + H(+) = N(6)-[(R)-S(8)-aminomethyldihydrolipoyl]-L-lysyl-[glycine-cleavage complex H protein] + CO2
- GcvT, Glycine cleavage system protein T (aminomethyltransferase) (COG0404; EC 2.1.2.10): AKJ08_RS00770 (WP_082342507.1, 358 aa), AKJ08_RS00970 (WP_050724346.1, 363 aa)
  N(6)-[(R)-S(8)-aminomethyldihydrolipoyl]-L-lysyl-[protein] + (6S)-5,6,7,8-tetrahydrofolate = N(6)-[(R)-dihydrolipoyl]-L-lysyl-[protein] + (6R)-5,10-methylene-5,6,7,8-tetrahydrofolate + NH4(+)
- GcvH, Glycine cleavage system protein H (lipoate-binding) (COG0509): AKJ08_RS00965 (WP_050724345.1, 131 aa)
- Lpd, Dihydrolipoyl dehydrogenase (COG1249; EC 1.8.1.4): AKJ08_RS03180 (WP_050724732.1, 466 aa), AKJ08_RS10405 (WP_050726006.1, 467 aa)
  N(6)-[(R)-dihydrolipoyl]-L-lysyl-[protein] + NAD(+) = N(6)-[(R)-lipoyl]-L-lysyl-[protein] + NADH + H(+)

Pathway or system: Glycine cleavage.
